A KEGG organism pathway
Organism: Hymenobacter monticola (Prokaryotes > Bacteria > Bacteroidota > Hymenobacter)
The steps and any description are KEGG's general ones. This genome's genes are matched to them by orthology.

Genes:
* MTP16_07130: undecaprenyl/decaprenyl-phosphate alpha-N-acetylglucosaminyl 1-phosphate transferase [K02851; EC 2.7.8.33, 2.7.8.35]
* MTP16_14755: MBOAT family protein [K19294]
* MTP16_20140: MBOAT family protein [K19294]
* MTP16_11825: serine O-acetyltransferase [K00640; EC 2.3.1.30]

Name of this pathway: Exopolysaccharide biosynthesis - Hymenobacter monticola
KEGG pathway hmt00543
Class: Metabolism > Glycan biosynthesis and metabolism

Extracellular polysaccharides or exopolysaccharides (EPS) are diverse macromolecules synthesized by microorganisms and secreted into the surrounding environment. Major parts of biofilms for bacterial communities are formed by exopolysaccharides, such as colonic acid, alginate, Psl polysaccharide, poly-N-acetyl-glucosamine and vibrio polysaccharide. Other examples of EPSs include amylovoran and stewartan in plant-pathogenic bacteria, as well as industrially used xanthan.
